One subsystem of Gut microbiome atlas model msp_0631, a genome-scale metabolic model of unclassified Clostridiales 5 (metagenomic species pangenome msp_0631): 4 reactions.
The model file names no subsystems; reactions are grouped by the subsystem or pathway that their identifiers have in BiGG, VMH, KEGG or MetaCyc, so a group may be only a fragment of its pathway.

reaction | equation | compartment | EC | gene rule | PMID
ATP:D-glucose 6-phosphotransferase | ATP + D-Glucose => ADP + D-glucose-6-phosphate | cytosol | 2.7.1.1, 2.7.1.2 | - | -
1D-myo-Inositol 3-phosphate phosphahydrolase | H2O + Inositol 3-phosphate => Phosphate + H+ + L-Inositol | cytosol | 3.1.3.25 | - | -
dTTP:alpha-D-glucose-1-phosphate thymidylyltransferase | Glucose-1-phosphate + TTP <=> PPi + dTDPglucose | cytosol | 2.7.7.24, 2.7.7.33 | - | -
dTDPglucose 4,6-hydro-lyase | dTDPglucose => H2O + dTDP-4-oxo-6-deoxy-D-glucose | cytosol | 4.2.1.46 | - | -

Subsystem: Streptomycin biosynthesis